Arginine and proline metabolism in Candidatus Cibiobacter qucibialis (metagenomic species pangenome msp_0124)
Subsystem of Gut microbiome atlas model msp_0124, a genome-scale metabolic model of Candidatus Cibiobacter qucibialis (metagenomic species pangenome msp_0124). It holds 25 reactions.
The model file names no subsystems; reactions are grouped by the subsystem or pathway that their identifiers have in BiGG, VMH, KEGG or MetaCyc, so a group may be only a fragment of its pathway.

reaction | equation | compartment | EC | gene rule | PMID
rxn00183: L-Glutamate 5-semialdehyde:NAD+ oxidoreductase | H2O + NAD + L-Glutamate5-semialdehyde → NADH + L-Glutamate + 2 H+ | cytosol | 1.5.1.12 | - | -
rxn00179: ATP:L-glutamate 5-phosphotransferase | ATP + L-Glutamate + H+ ⇌ ADP + L-Glutamyl 5-phosphate | cytosol | 2.7.2.11 | - | -
rxn02373: L-Glutamate-5-semialdehyde:NADP+ 5-oxidoreductase (phosphorylationg) | NADP + Phosphate + L-Glutamate5-semialdehyde ⇌ NADPH + L-Glutamyl 5-phosphate | cytosol | 1.2.1.41 | - | -
rxn00192: Acetyl-CoA:L-glutamate N-acetyltransferase | Acetyl-CoA + L-Glutamate → CoA + H+ + N-Acetyl-L-glutamate | cytosol | 2.3.1.1 | - | -
rxn01636: N2-Acetyl-L-ornithine:L-glutamate N-acetyltransferase | L-Glutamate + N-Acetylornithine ⇌ Ornithine + N-Acetyl-L-glutamate | cytosol | 2.3.1.35 | - | -
rxn00470: L-Ornithine carboxy-lyase | Ornithine + H+ → CO2 + Putrescine | cytosol | 4.1.1.17 | - | -
rxn00855: Acetyl-CoA:alkane-alpha,omega-diamine N-acetyltransferase | Acetyl-CoA + Putrescine → CoA + H+ + N-Acetylputrescine | cytosol | 2.3.1.57 | - | -
rxn00856: putrescine:2-oxoglutarate aminotransferase | 2-Oxoglutarate + Putrescine ⇌ L-Glutamate + 4-Aminobutanal | cytosol | 2.6.1.29, 2.6.1.82 | - | -
rxn01637: N2-Acetyl-L-ornithine:2-oxoglutarate aminotransferase | 2-Oxoglutarate + N-Acetylornithine ⇌ L-Glutamate + 2-Acetamido-5-oxopentanoate | cytosol | 2.6.1.11 | - | -
rxn02465: N-Acetyl-L-glutamate-5-semialdehyde:NADP+ 5-oxidoreductase | NADP + Phosphate + 2-Acetamido-5-oxopentanoate ⇌ NADPH + n-acetylglutamyl-phosphate | cytosol | 1.2.1.38 | - | -
rxn01917: ATP:N-acetyl-L-glutamate 5-phosphotransferase | ATP + H+ + N-Acetyl-L-glutamate ⇌ ADP + n-acetylglutamyl-phosphate | cytosol | 2.7.2.8 | - | -
rxn01019: Carbamoyl-phosphate:L-ornithine carbamoyltransferase | Ornithine + Carbamoylphosphate → Phosphate + 2 H+ + Citrulline | cytosol | 2.1.3.3 | - | -
rxn00405: L-Arginine carboxy-lyase | L-Arginine + H+ → CO2 + Agmatine | cytosol | 4.1.1.19 | - | -
rxn00858: Agmatine amidinohydrolase | H2O + Agmatine → Urea + Putrescine | cytosol | 3.5.3.11 | - | -
rxn00929: L-Proline:NAD+ 5-oxidoreductase | NAD + L-Proline ⇌ NADH + H+ + 1-Pyrroline-5-carboxylate | cytosol | 1.5.1.2 | - | -
rxn00931: L-Proline:NADP+ 5-oxidoreductase | NADP + L-Proline ⇌ NADPH + H+ + 1-Pyrroline-5-carboxylate | cytosol | 1.5.1.2 | - | -
rxn02275: 4-Guanidinobutanamide amidohydrolase | H2O + 4-Guanidinobutanamide → NH3 + 4-Guanidinobutanoate | cytosol | 3.5.1.4 | - | -
rxn02356: trans-4-Hydroxy-L-proline:NAD+ 5-oxidoreductase | NAD + trans-4-Hydroxy-L-proline ⇌ NADH + H+ + 3-Hydroxy-L-1-pyrroline-5-carboxylate | cytosol | 1.5.1.2, 1.5.1.12 | - | -
rxn02358: trans-4-Hydroxy-L-proline:NADP+ 5-oxidoreductase | NADP + trans-4-Hydroxy-L-proline ⇌ NADPH + H+ + 3-Hydroxy-L-1-pyrroline-5-carboxylate | cytosol | 1.5.1.2, 1.5.1.12 | - | -
rxn03422: N-succinyl-L-glutamate 5-semialdehyde:NAD+ oxidoreductase | H2O + NAD + N-Succinyl-L-glutamate 5-semialdehyde → NADH + 2 H+ + N-Succinyl-L-glutamate | cytosol | 1.2.1.71 | - | -
rxn03424: L-erythro-4-Hydroxyglutamate:NAD+ oxidoreductase | H2O + NAD + L-4-Hydroxyglutamatesemialdehyde → NADH + 2 H+ + 4-Hydroxy-L-glutamate | cytosol | 1.5.1.12, 1.5.99.8 | - | -
rxn03071: L-1-Pyrroline-3-hydroxy-5-carboxylate:NAD+ oxidoreductase | NADH + H+ + 4-Hydroxy-L-glutamate → 2 H2O + NAD + 3-Hydroxy-L-1-pyrroline-5-carboxylate | cytosol | 1.5.1.12 | - | -
rxn03072: L-1-Pyrroline-3-hydroxy-5-carboxylate:NADP+ oxidoreductase | NADPH + H+ + 4-Hydroxy-L-glutamate → 2 H2O + NADP + 3-Hydroxy-L-1-pyrroline-5-carboxylate | cytosol | 1.5.1.12 | - | -
rxn03426: D-Aspartate:2-oxoglutarate aminotransferase | D-Aspartate + 4-Hydroxy-2-oxoglutarate ⇌ Oxaloacetate + 4-Hydroxy-L-glutamate | cytosol | 2.6.1.21 | - | -
rxn05124 | H2O + O2 + gamma-L-Glutamylputrescine → NH3 + H2O2 + gamma-glutamyl-gamma-butyraldehyde | cytosol | 1.4.3.- | - | -